Organism: Reichenbachiella faecimaris. Proteins placed by automatic annotation (unreviewed entries).

Sub-pathway: glutaryl-CoA from L-lysine
Step 6 of 6: dihydrolipoyllysine-residue succinyltransferase (EC 2.3.1.61). Genes: SAMN04488029_1768 (A0A1W2GBH7)
  N(6)-[(R)-dihydrolipoyl]-L-lysyl-[protein] + succinyl-CoA = N(6)-[(R)-S(8)-succinyldihydrolipoyl]-L-lysyl-[protein] + CoA [RHEA:15213]

Pathway: L-lysine degradation via saccharopine pathway (amino-acid degradation) in Reichenbachiella faecimaris.
